Organism: Mycobacterium bourgelatii. Proteins placed by automatic annotation (unreviewed entries).

Sub-pathway: 4-amino-2-methyl-5-diphosphomethylpyrimidine from 5-amino-1-(5-phospho-D-ribosyl)imidazole
Step 2 of 3: hydroxymethylpyrimidine kinase (EC 2.7.1.49); phosphooxymethylpyrimidine kinase (EC 2.7.4.7). Genes: thiD (MBOU_02820, A0A7I9YHT9)
  4-amino-5-hydroxymethyl-2-methylpyrimidine + ATP = 4-amino-2-methyl-5-(phosphooxymethyl)pyrimidine + ADP + H(+) [RHEA:23096]
  4-amino-2-methyl-5-(phosphooxymethyl)pyrimidine + ATP = 4-amino-2-methyl-5-(diphosphooxymethyl)pyrimidine + ADP [RHEA:19893]

Sub-pathway: thiamine phosphate from 4-amino-2-methyl-5-diphosphomethylpyrimidine and 4-methyl-5-(2-phosphoethyl)-thiazole
Step 1 of 1: thiamine phosphate synthase (EC 2.5.1.3). Genes: thiE (MBOU_02660, A0A7I9YHU1)
  2-(2-carboxy-4-methylthiazol-5-yl)ethyl phosphate + 4-amino-2-methyl-5-(diphosphooxymethyl)pyrimidine + 2 H(+) = thiamine phosphate + CO2 + diphosphate [RHEA:47848]
  4-methyl-5-(2-phosphooxyethyl)-thiazole + 4-amino-2-methyl-5-(diphosphooxymethyl)pyrimidine + H(+) = thiamine phosphate + diphosphate [RHEA:22328]
  2-[(2R,5Z)-2-carboxy-4-methylthiazol-5(2H)-ylidene]ethyl phosphate + 4-amino-2-methyl-5-(diphosphooxymethyl)pyrimidine + 2 H(+) = thiamine phosphate + CO2 + diphosphate [RHEA:47844]

Sub-pathway: thiamine diphosphate from thiamine phosphate
Step 1 of 1: thiamine-phosphate kinase (EC 2.7.4.16). Genes: thiL (MBOU_16560, A0A7I9YLP9)
  thiamine phosphate + ATP = thiamine diphosphate + ADP [RHEA:15913]

Not placed at a step:
Member: glycine oxidase (EC 1.4.3.19). Genes: thiO (MBOU_02680, A0A7I9YHS6)
  glycine + O2 + H2O = glyoxylate + H2O2 + NH4(+) [RHEA:11532]
Member: phosphomethylpyrimidine synthase (EC 4.1.99.17). Genes: thiC (MBOU_02830, A0A7I9YHU0)
  5-amino-1-(5-phospho-beta-D-ribosyl)imidazole + S-adenosyl-L-methionine = 4-amino-2-methyl-5-(phosphooxymethyl)pyrimidine + CO + 5'-deoxyadenosine + formate + L-methionine + 3 H(+) [RHEA:24840]
Member: thiazole synthase (EC 2.8.1.10). Genes: thiG (MBOU_02700, A0A7I9YHT3)
  [ThiS sulfur-carrier protein]-C-terminal-Gly-aminoethanethioate + 2-iminoacetate + 1-deoxy-D-xylulose 5-phosphate = [ThiS sulfur-carrier protein]-C-terminal Gly-Gly + 2-[(2R,5Z)-2-carboxy-4-methylthiazol-5(2H)-ylidene]ethyl phosphate + 2 H2O + H(+) [RHEA:26297]

Pathway: thiamine diphosphate biosynthesis (cofactor biosynthesis) in Mycobacterium bourgelatii.
